Phospholipid metabolism in Grimontia celer

Class: Lipid metabolism. Proteins placed by automatic annotation (unreviewed entries).

Member: acyl phosphate:glycerol-3-phosphate acyltransferase (EC 2.3.1.275). Genes: plsY (GCE9029_04109, A0A128FCA6)
  an acyl phosphate + sn-glycerol 3-phosphate = a 1-acyl-sn-glycero-3-phosphate + phosphate [RHEA:34075]
Member: phosphate acyltransferase (EC 2.3.1.274). Genes: plsX (GCE9029_01483, A0A128EY16)
  a fatty acyl-[ACP] + phosphate = an acyl phosphate + holo-[ACP] [RHEA:42292]
